A KEGG organism pathway
Organism: Atlantibacter subterraneus (Prokaryotes > Bacteria > Enterobacteria > Atlantibacter)
The steps and any description are KEGG's general ones. This genome's genes are matched to them by orthology.

## Reaction sequence 1
Step 1: Pyruvate + Thiamin diphosphate => 2-(alpha-Hydroxyethyl)thiamine diphosphate. Pyruvate + Thiamin diphosphate <=> 2-(alpha-Hydroxyethyl)thiamine diphosphate + CO2 (R00014, EC 1.2.4.1). Catalysed by pyruvate dehydrogenase E1 component: aceE (NLZ15_18245).
Step 2: 2-(alpha-Hydroxyethyl)thiamine diphosphate + Enzyme N6-(lipoyl)lysine <=> [Dihydrolipoyllysine-residue acetyltransferase] S-acetyldihydrolipoyllysine + Thiamin diphosphate (R03270, EC 1.2.4.1). Catalysed by pyruvate dehydrogenase E1 component: aceE.
Step 3: [Dihydrolipoyllysine-residue acetyltransferase] S-acetyldihydrolipoyllysine <=> Acetyl-CoA + Enzyme N6-(dihydrolipoyl)lysine. Acetyl-CoA + Enzyme N6-(dihydrolipoyl)lysine <=> CoA + [Dihydrolipoyllysine-residue acetyltransferase] S-acetyldihydrolipoyllysine (R02569, EC 2.3.1.12). Catalysed by pyruvate dehydrogenase E2 component (dihydrolipoyllysine-residue acetyltransferase): aceF (NLZ15_18240).
* Alternative to steps 1-3: Pyruvate => Acetyl-CoA. Pyruvate + CoA + NAD+ <=> Acetyl-CoA + CO2 + NADH + H+ (R00209, EC 1.2.1.104). Catalysed by pyruvate dehydrogenase E1 component: aceE; dihydrolipoyl dehydrogenase: lpdA (NLZ15_18235); pyruvate dehydrogenase E2 component (dihydrolipoyllysine-residue acetyltransferase): aceF. Alternatively: 2 Reduced ferredoxin + Acetyl-CoA + CO2 + 2 H+ <=> 2 Oxidized ferredoxin + Pyruvate + CoA (R01196, EC 1.2.7.1). Catalysed by pyruvate-ferredoxin/flavodoxin oxidoreductase: nifJ (NLZ15_09940). Alternatively: Pyruvate + CoA + Oxidized flavodoxin <=> Acetyl-CoA + CO2 + Reduced flavodoxin (R10866, EC 1.2.8.1). Catalysed by pyruvate-ferredoxin/flavodoxin oxidoreductase: nifJ.
Step 4: Enzyme N6-(dihydrolipoyl)lysine <=> Enzyme N6-(lipoyl)lysine. Enzyme N6-(dihydrolipoyl)lysine + NAD+ <=> Enzyme N6-(lipoyl)lysine + NADH + H+ (R07618, EC 1.8.1.4). Catalysed by dihydrolipoyl dehydrogenase: lpdA.

## Reaction sequence 2
Step 1: Acetyl-CoA <=> Acetyl phosphate. Acetyl-CoA + Orthophosphate <=> CoA + Acetyl phosphate (R00230, EC 2.3.1.8). Catalysed by phosphate acetyltransferase: pta (NLZ15_15405).
Step 2: Acetyl phosphate <=> Acetate. ATP + Acetate <=> ADP + Acetyl phosphate (R00315, EC 2.7.2.1). Catalysed by acetate kinase: ackA (NLZ15_15400).

## Reaction sequence 3
Step 1: Phosphoenolpyruvate + CO2 => Oxaloacetate. Orthophosphate + Oxaloacetate <=> H2O + Phosphoenolpyruvate + CO2 (R00345, EC 4.1.1.31). Catalysed by phosphoenolpyruvate carboxylase: ppc (NLZ15_21525).
Step 2: Oxaloacetate <=> (S)-Malate. (S)-Malate + NAD+ <=> Oxaloacetate + NADH + H+ (R00342, EC 1.1.1.37). Catalysed by malate dehydrogenase: mdh (NLZ15_02275).

## Further reactions
* (S)-Malate <=> Pyruvate + CO2. (S)-Malate + NADP+ <=> Pyruvate + CO2 + NADPH + H+ (R00216, EC 1.1.1.40). Catalysed by malate dehydrogenase (oxaloacetate-decarboxylating)(NADP+): maeB (NLZ15_15990).
* Pyruvate <=> Phosphoenolpyruvate. ATP + Pyruvate + H2O <=> AMP + Phosphoenolpyruvate + Orthophosphate (R00199, EC 2.7.9.2). Catalysed by pyruvate, water dikinase: ppsA (NLZ15_12020).
* Phosphoenolpyruvate => Pyruvate. ATP + Pyruvate <=> ADP + Phosphoenolpyruvate (R00200, EC 2.7.1.40). Catalysed by pyruvate kinase: pykF (NLZ15_11945), pyk (NLZ15_12980).
* Acetyl phosphate => Acetate. Acetyl phosphate + H2O <=> Acetate + Orthophosphate (R00317, EC 3.6.1.7). Catalysed by acylphosphatase: yccX (NLZ15_13600).
* Acetyl-CoA + Formate <=> Pyruvate. Acetyl-CoA + Formate <=> CoA + Pyruvate (R00212, EC 2.3.1.54). Catalysed by formate C-acetyltransferase: pflB (NLZ15_11355), pflB (NLZ15_13865).
* Acetate <=> Acetyl adenylate. ATP + Acetate <=> Diphosphate + Acetyl adenylate (R00316, EC 6.2.1.1). Catalysed by acetyl-CoA synthetase: acs (NLZ15_20480).
* Acetyl adenylate <=> Acetyl-CoA. Acetyl adenylate + CoA <=> AMP + Acetyl-CoA (R00236, EC 6.2.1.1). Catalysed by acetyl-CoA synthetase: acs.
* Acetyl-CoA => Acetoacetyl-CoA. 2 Acetyl-CoA <=> CoA + Acetoacetyl-CoA (R00238, EC 2.3.1.9). Catalysed by acetyl-CoA C-acetyltransferase: NLZ15_03940, NLZ15_15135, NLZ15_18370.
* Acetyl-CoA => (S)-Malate. (S)-Malate + CoA <=> Acetyl-CoA + H2O + Glyoxylate (R00472, EC 2.3.3.9). Catalysed by malate synthase: aceB (NLZ15_20790).
* Pyruvate => Acetate. Pyruvate + Ubiquinone + H2O <=> Acetate + Ubiquinol + CO2 (R03145, EC 1.2.5.1). Catalysed by pyruvate dehydrogenase (quinone): poxB (NLZ15_13995).
* Acetyl-CoA => Malonyl-CoA. ATP + Acetyl-CoA + HCO3- <=> ADP + Orthophosphate + Malonyl-CoA (R00742, EC 6.4.1.2). Catalysed by acetyl-CoA carboxylase, biotin carboxylase subunit: accC (NLZ15_02160); acetyl-CoA carboxylase carboxyl transferase subunit alpha: accA (NLZ15_17895); acetyl-CoA carboxylase carboxyl transferase subunit beta: accD (NLZ15_15515); acetyl-CoA carboxylase biotin carboxyl carrier protein: accB (NLZ15_02165).
* Acetyl-CoA => alpha-Isopropylmalate. alpha-Isopropylmalate + CoA <=> Acetyl-CoA + 3-Methyl-2-oxobutanoic acid + H2O (R01213, EC 2.3.3.13). Catalysed by 2-isopropylmalate synthase: leuA (NLZ15_03375).
* Pyruvate <=> (R)-Lactate. (R)-Lactate + Quinone <=> Pyruvate + Hydroquinone (R11591, EC 1.1.5.12). Catalysed by D-lactate dehydrogenase (quinone): dld (NLZ15_14470).
* (R)-Lactate <=> Pyruvate. (R)-Lactate + NAD+ <=> Pyruvate + NADH + H+ (R00704, EC 1.1.1.28). Catalysed by D-lactate dehydrogenase (quinone): dld; D-lactate dehydrogenase: NLZ15_09955.
* Oxaloacetate <=> Phosphoenolpyruvate. ATP + Oxaloacetate <=> ADP + Phosphoenolpyruvate + CO2 (R00341, EC 4.1.1.49). Catalysed by phosphoenolpyruvate carboxykinase (ATP): pckA (NLZ15_01540).
* Phosphoenolpyruvate => Pyruvate. Nucleoside triphosphate + Pyruvate <=> NDP + Phosphoenolpyruvate (R02320, EC 2.7.1.40). Catalysed by pyruvate kinase: pykF, pyk.
* (S)-Malate <=> Fumarate. (S)-Malate <=> Fumarate + H2O (R01082, EC 4.2.1.2). Catalysed by fumarate hydratase D: fumD (NLZ15_11930); fumarate hydratase, class I: fumA (NLZ15_11680); fumarate hydratase, class II: fumC (NLZ15_11675).
* Fumarate => Succinate. Quinone + Succinate <=> Hydroquinone + Fumarate (R02164, EC 1.3.5.1). Catalysed by succinate dehydrogenase flavoprotein subunit: frdA (NLZ15_20115); succinate dehydrogenase iron-sulfur subunit: NLZ15_20120; succinate dehydrogenase subunit C: frdC (NLZ15_20125); succinate dehydrogenase subunit D: frdD (NLZ15_20130).
* (S)-Lactate => Pyruvate. (S)-Lactate + 2 Ferricytochrome c <=> Pyruvate + 2 Ferrocytochrome c + 2 H+ (R00196, EC 1.1.2.3). Catalysed by L-lactate dehydrogenase (cytochrome): lldD (NLZ15_00385), NLZ15_10280.
* Ethanol <=> Acetaldehyde. Ethanol + NADP+ <=> Acetaldehyde + NADPH + H+ (R00746, EC 1.1.1.2). Catalysed by alcohol dehydrogenase (NADP+): NLZ15_06315; alcohol dehydrogenase (NADP+): NLZ15_08960.
* Acetaldehyde <=> Acetyl-CoA. Acetaldehyde + CoA + NAD+ <=> Acetyl-CoA + NADH + H+ (R00228, EC 1.2.1.10). Catalysed by acetaldehyde dehydrogenase / alcohol dehydrogenase: adhE (NLZ15_09525).
* Acetaldehyde <=> Acetate. Acetaldehyde + NADP+ + H2O <=> Acetate + NADPH + H+ (R00711, EC 1.2.1.-). Catalysed by aldehyde dehydrogenase: NLZ15_10865.
* Ethanol <=> Acetaldehyde. Ethanol + NAD+ <=> Acetaldehyde + NADH + H+ (R00754, EC 1.1.1.1). Catalysed by S-(hydroxymethyl)glutathione dehydrogenase / alcohol dehydrogenase: NLZ15_10095; acetaldehyde dehydrogenase / alcohol dehydrogenase: adhE; alcohol dehydrogenase, propanol-preferring: adhP (NLZ15_04805); alcohol dehydrogenase: fucO (NLZ15_00325), yiaY (NLZ15_00445).
* (R)-S-Lactoylglutathione => (R)-Lactate. (R)-S-Lactoylglutathione + H2O <=> Glutathione + (R)-Lactate (R01736, EC 3.1.2.6). Catalysed by hydroxyacylglutathione hydrolase: NLZ15_13750, gloB (NLZ15_17765).
* (R)-Lactaldehyde <=> Methylglyoxal. (R)-Lactaldehyde + NAD+ <=> Methylglyoxal + NADH + H+ (R02527, EC 1.1.1.79). Catalysed by glyoxylate/hydroxypyruvate reductase: ghrA (NLZ15_08605).
* (R)-S-Lactoylglutathione <=> Methylglyoxal. (R)-S-Lactoylglutathione <=> Glutathione + Methylglyoxal (R02530, EC 4.4.1.5). Catalysed by lactoylglutathione lyase: NLZ15_03075, gloA (NLZ15_11855).

## Other genes on the map
* ghrB (NLZ15_00605): glyoxylate/hydroxypyruvate reductase GhrB [K00090; EC 1.1.1.79, 1.1.1.81, 1.1.1.215]
* [EC:4.2.1.2]

## Compounds on the reference map, across all species
Pyruvate; Acetyl-CoA; Acetate; Oxaloacetate; Succinate; Formate; Thiamin diphosphate; Phosphoenolpyruvate; Malonyl-CoA; Acetaldehyde; Fumarate; (S)-Malate; (S)-Lactate; Acetyl phosphate; (R)-Lactate; Acetoacetyl-CoA; (S)-Lactaldehyde; Ethanol; Methylglyoxal; (R)-Lactaldehyde; (R)-2-Hydroxybutane-1,2,4-tricarboxylate; (R)-2-Ethylmalate; alpha-Isopropylmalate; Acetylenedicarboxylate; (R)-S-Lactoylglutathione; 2-Hydroxyethylenedicarboxylate; 2-(alpha-Hydroxyethyl)thiamine diphosphate; Acetyl adenylate; 2-Propylmalate; Enzyme N6-(lipoyl)lysine; Enzyme N6-(dihydrolipoyl)lysine; [Dihydrolipoyllysine-residue acetyltransferase] S-acetyldihydrolipoyllysine

This pathway is Pyruvate metabolism - Atlantibacter subterraneus.
KEGG pathway asub00620
Class: Metabolism > Carbohydrate metabolism

## Modules complete in this genome
* Phosphate acetyltransferase-acetate kinase pathway, acetyl-CoA => acetate (M00579)
* CAM (Crassulacean acid metabolism), dark (M00168)
* Pyruvate oxidation, pyruvate => acetyl-CoA (M00307)

## Related pathways
* Glycolysis / Gluconeogenesis; Citrate cycle (TCA cycle); Fatty acid biosynthesis; Alanine, aspartate and glutamate metabolism; Glycine, serine and threonine metabolism; Valine, leucine and isoleucine biosynthesis; Lysine biosynthesis; Glyoxylate and dicarboxylate metabolism; Propanoate metabolism; Butanoate metabolism; Nicotinate and nicotinamide metabolism
